Organism: Saccharomyces cerevisiae S288C

Components:
- GPI10 (GPI mannosyltransferase 3, UniProt P30777)
- EMP24 (Endosomal protein P24B, UniProt P32803)
- ERP2 (Protein ERP2, UniProt P39704)
- ERV25 (Endoplasmic reticulum vesicle protein 25, UniProt P54837)
- ERP1 (Protein ERP1, UniProt Q05359)

Evidence: machine learning method evidence used in automatic assertion (ECO:0008004)

Complex: Predicted complex EMP24-ERP1-ERP2-ERV25 and others
Complex Portal accession: CPX-27509